N(7)-methylguanine-tRNA biosynthesis in Brumicola nitratireducens FR1064

Class: tRNA modification. Proteins placed by automatic annotation (unreviewed entries).

Member: tRNA (guanine(46)-N(7))-methyltransferase (EC 2.1.1.33). Genes: trmB (GNIT_3195, G4QE15)
  guanosine(46) in tRNA + S-adenosyl-L-methionine = N(7)-methylguanosine(46) in tRNA + S-adenosyl-L-homocysteine [RHEA:42708]
